Phosphotransferase system (PTS) - Nocardia mangyaensis
KEGG pathway nsl02060
Organism: Nocardia mangyaensis (Prokaryotes > Bacteria > Actinomycetota > Nocardia)
Genes are placed on KEGG's reference pathway by orthology. The organism may not use every step.
Class: Environmental Information Processing > Membrane transport

## Interactions and regulation (reference wiring, genes placed by orthology)
Key: -> activation, -| inhibition, => induced expression, =| repressed expression, --- binding, -+- dissociation, ..> indirect effect, -/- lost interaction, ... state change.
BOX37_08470 [ptsI] -> BOX37_08475 [ptsH]/BOX37_23895 [ptsH] (phosphorylation)
BOX37_08475 [ptsH]/BOX37_23895 [ptsH] -> BOX37_08490 [crr]; BOX37_08480 [nagE] (phosphorylation)
BOX37_08490 [crr] is linked to D-Glucose 6-phosphate (relation type not given)
BOX37_08480 [nagE] is linked to N-Acetyl-D-glucosamine 6-phosphate (relation type not given)
BOX37_08490 [crr] is linked to Maltose 6'-phosphate/D-Glucose 6-phosphate (relation type not given)
BOX37_08490 [crr] is linked to Arbutin 6-phosphate/Salicin 6-phosphate/6-Phospho-beta-D-glucosyl-(1,4)-D-glucose (relation type not given)
BOX37_08490 [crr] is linked to N-Acetylmuramic acid 6-phosphate (relation type not given)
BOX37_08490 [crr] is linked to alpha,alpha'-Trehalose 6-phosphate (relation type not given)
BOX37_08475 [ptsH]/BOX37_23895 [ptsH] -> BOX37_23890 [fruA] (phosphorylation)
D-Glucose is linked to BOX37_08490 [crr] (relation type not given)
BOX37_23885 [fruK] is linked to beta-D-Fructose 1,6-bisphosphate (relation type not given)
N-Acetyl-D-glucosamine is linked to BOX37_08480 [nagE] (relation type not given)
Maltose/D-Glucose is linked to BOX37_08490 [crr] (relation type not given)
Arbutin/Salicin/Cellobiose is linked to BOX37_08490 [crr] (relation type not given)
alpha,alpha-Trehalose is linked to BOX37_08490 [crr] (relation type not given)
N-Acetylmuramate is linked to BOX37_08490 [crr] (relation type not given)

## Genes
BOX37_08470: phosphoenolpyruvate--protein phosphotransferase [K08483; EC 2.7.3.9]
BOX37_08475: phosphotransferase [K02784]
BOX37_23895: serine kinase [K02784]
BOX37_08490: PTS glucose transporter subunit IIA [K02777; EC 2.7.1.-]
BOX37_08480: PTS N-acetylglucosamine transporter subunit IIBC [K02804; EC 2.7.1.193]
BOX37_23890: PTS sugar transporter [K02770; EC 2.7.1.202]
BOX37_23885: 1-phosphofructokinase [K00882; EC 2.7.1.56]
